Organism: Archaeoglobus veneficus SNP6. Proteins placed by automatic annotation (unreviewed entries).

Sub-pathway: S-adenosylmethioninamine from S-adenosyl-L-methionine
Step 1 of 1: adenosylmethionine decarboxylase (EC 4.1.1.50). Genes: speH (Arcve_0368, F2KPH0)
  S-adenosyl-L-methionine + H(+) = S-adenosyl 3-(methylsulfanyl)propylamine + CO2 [RHEA:15981]

Pathway: S-adenosylmethioninamine biosynthesis (amine and polyamine biosynthesis) in Archaeoglobus veneficus SNP6.
